L-proline degradation into L-glutamate in Octadecabacter temperatus

Class: Amino-acid degradation. Proteins placed by automatic annotation (unreviewed entries).

Sub-pathway: L-glutamate from L-proline
Step 2 of 2: L-glutamate gamma-semialdehyde dehydrogenase (EC 1.2.1.88); proline dehydrogenase (EC 1.5.5.2). Genes: putA (OSB_08450, A0A0K0Y394)
  L-glutamate 5-semialdehyde + NAD(+) + H2O = L-glutamate + NADH + 2 H(+) [RHEA:30235]
  L-proline + a quinone = (S)-1-pyrroline-5-carboxylate + a quinol + H(+) [RHEA:23784]
